Poly-(R)-3-hydroxybutanoate biosynthesis in Rhodanobacter spathiphylli B39

Class: Biopolymer metabolism. Proteins placed by automatic annotation (unreviewed entries).

Other members. Genes: UU7_03002 (I4W6K4), UU7_03007 (I4W6K5)
